Porphyrin metabolism - Sphingomonas lindongxini LY29
KEGG pathway slid00860
Organism: Sphingomonas lindongxini LY29 (Prokaryotes > Bacteria > Alphaproteobacteria > Sphingomonadales)
Derived from the reference map by orthology, which does not show that the pathway is active here.
Only part of this genome's gene assignments is listed here.
Class: Metabolism > Metabolism of cofactors and vitamins

[Reactions]
  L-Glutamate => L-Glutamyl-tRNA(Glu). tRNA(Glu) + L-Glutamate + ATP <=> L-Glutamyl-tRNA(Glu) + Diphosphate + AMP (R05578, EC 6.1.1.17). Catalysed by glutamyl-tRNA synthetase: gltX (SH584_00325).
  Glycine => 5-Aminolevulinate. Succinyl-CoA + Glycine <=> 5-Aminolevulinate + CoA + CO2 (R00830, EC 2.3.1.37). Catalysed by 5-aminolevulinate synthase: hemA (SH584_12600).
